Organism: Sus scrofa

Inferred computationally, by protein orthology, from the curated human pathway; names of forms and residue numbers follow that pathway's proteins.

Steps:

1. EPO:phospho-EPOR:phospho-JAK2:LYN:IRS2:phospho-CRKL:RAPGEF1:phospho-SHC1 binds GRB2:VAV1
GRB2-1:VAV1 [cytosol] + EPO:p-8Y-EPOR:p-12Y-JAK2:LYN:IRS2:p-CRKL:RAPGEF1:p-Y-SHC1 [plasma membrane] => EPO:p-8Y-EPOR:p-12Y-JAK2:LYN:IRS2:p-CRKL:RAPGEF1:p-Y-SHC1:GRB2:VAV1 [plasma membrane]
Where:
  GRB2-1:VAV1 = complex of GRB2-1, VAV1
  EPO:p-8Y-EPOR:p-12Y-JAK2:LYN:IRS2:p-CRKL:RAPGEF1:p-Y-SHC1 = complex of p-Y-SHC1, EPO:p-8Y-EPOR:p-12Y-JAK2:LYN:IRS2:p-CRKL:RAPGEF1
  p-Y-SHC1: with O4'-phospho-L-tyrosine
  EPO:p-8Y-EPOR:p-12Y-JAK2:LYN:IRS2:p-CRKL:RAPGEF1 = complex of p-CRKL:RAPGEF1, EPO:p-8Y-EPOR:p-12Y-JAK2:LYN:IRS2
  p-CRKL:RAPGEF1 = complex of RAPGEF1, p-CRKL
  p-CRKL: with O4'-phospho-L-tyrosine
  EPO:p-8Y-EPOR:p-12Y-JAK2:LYN:IRS2 = complex of EPO, p-8Y-EPOR:p-12Y-JAK2:LYN:IRS2
  p-8Y-EPOR:p-12Y-JAK2:LYN:IRS2 = complex of 2 LYN, 2 IRS2, 2 p-12Y-JAK2, 2 phospho-EPOR
  p-12Y-JAK2: with O4'-phospho-L-tyrosine at 868, O4'-phospho-L-tyrosine at 966, O4'-phospho-L-tyrosine at 972, O4'-phospho-L-tyrosine at 1008, O4'-phospho-L-tyrosine at 813, O4'-phospho-L-tyrosine at 119, O4'-phospho-L-tyrosine at 221, O4'-phospho-L-tyrosine at 372, O4'-phospho-L-tyrosine at 373, O4'-phospho-L-tyrosine at 570, O4'-phospho-L-tyrosine at 637, O4'-phospho-L-tyrosine at 1007
  phospho-EPOR: with O4'-phospho-L-tyrosine at 368, O4'-phospho-L-tyrosine at 426, O4'-phospho-L-tyrosine at 454, O4'-phospho-L-tyrosine at 456, O4'-phospho-L-tyrosine at 468, O4'-phospho-L-tyrosine at 485, O4'-phospho-L-tyrosine at 489, O4'-phospho-L-tyrosine at 504
  EPO:p-8Y-EPOR:p-12Y-JAK2:LYN:IRS2:p-CRKL:RAPGEF1:p-Y-SHC1:GRB2:VAV1 = complex of GRB2-1:VAV1, EPO:p-8Y-EPOR:p-12Y-JAK2:LYN:IRS2:p-CRKL:RAPGEF1:p-Y-SHC1
PMID: 8677749, 9209406, 7539782

Participating genes (10): CRKL, EPO, EPOR, GRB2, IRS2, JAK2, LYN, RAPGEF1, SHC1, VAV1

These steps make up the pathway: Erythropoietin activates RAS
Reactome R-SSC-9027284; GO: positive regulation of Ras protein signal transduction (GO:0046579)

Part of: Signaling by Erythropoietin

PMID: 11443118, 7961995, 8978277, 8677749, 9209406, 25887776